Protein sumoylation in Aspergillus tamarii

Class: Protein modification. Proteins placed by automatic annotation (unreviewed entries).

Other members. Genes: BDV40DRAFT_84285 (A0A5N6UCD5), BDV40DRAFT_220598 (A0A5N6UQ37), BDV40DRAFT_265550 (A0A5N6UUA5)
